Ribosome 30S subunit in Hydrogenobaculum sp. 3684

Genome GCF_000213785.1 (Aquificota); 21 of 21 orthologous groups present.

- RpsA, Ribosomal protein S1 (COG0539): HYD3684_RS00330 (WP_015418713.1, 524 aa)
- RpsB, Ribosomal protein S2 (COG0052): HYD3684_RS06360 (WP_015419851.1, 271 aa)
- RpsC, Ribosomal protein S3 (COG0092): HYD3684_RS01380 (WP_012513317.1, 231 aa)
- RpsD, Ribosomal protein S4 or related protein (COG0522): HYD3684_RS01485 (WP_012513338.1, 207 aa)
- RpsE, Ribosomal protein S5 (COG0098): HYD3684_RS01435 (WP_304411978.1, 171 aa)
- RpsF, Ribosomal protein S6 (COG0360): HYD3684_RS02220 (WP_015419065.1, 112 aa)
- RpsG, Ribosomal protein S7 (COG0049): HYD3684_RS01330 (WP_015418897.1, 160 aa)
- RpsH, Ribosomal protein S8 (COG0096): HYD3684_RS01420 (WP_015418910.1, 136 aa)
- RpsI, Ribosomal protein S9 (COG0103): HYD3684_RS05000 (WP_012514048.1, 146 aa)
- RpsJ, Ribosomal protein S10 (COG0051): HYD3684_RS01345 (WP_012513310.1, 104 aa)
- RpsK, Ribosomal protein S11 (COG0100): HYD3684_RS01480 (WP_015418920.1, 130 aa)
- RpsL, Ribosomal protein S12 (COG0048): HYD3684_RS01325 (WP_012513307.1, 135 aa)
- RpsM, Ribosomal protein S13 (COG0099): HYD3684_RS01475 (WP_015418919.1, 126 aa)
- RpsN, Ribosomal protein S14 (COG0199): HYD3684_RS01415 (WP_012513324.1, 62 aa)
- RpsO, Ribosomal protein S15P/S13E (COG0184): HYD3684_RS00755 (WP_015418789.1, 91 aa)
- RpsP, Ribosomal protein S16 (COG0228): HYD3684_RS01510 (WP_015418925.1, 83 aa)
- RpsQ, Ribosomal protein S17 (COG0186): HYD3684_RS01395 (WP_015418906.1, 92 aa)
- RpsR, Ribosomal protein S18 (COG0238): HYD3684_RS02210 (WP_012513495.1, 73 aa)
- RpsS, Ribosomal protein S19 (COG0185): HYD3684_RS08415 (WP_174256046.1, 98 aa)
- RpsT, Ribosomal protein S20 (COG0268): HYD3684_RS05515 (WP_012514171.1, 93 aa)
- RpsU, Ribosomal protein S21 (COG0828): HYD3684_RS03695 (WP_015419347.1, 67 aa)
